Organism: Parapedobacter luteus. Proteins placed by automatic annotation (unreviewed entries).

Member: tRNA-guanosine(34) preQ1 transglycosylase (EC 2.4.2.29). Genes: tgt (SAMN05660226_02174, A0A1T5CF10)
  7-aminomethyl-7-carbaguanine + guanosine(34) in tRNA = 7-aminomethyl-7-carbaguanosine(34) in tRNA + guanine [RHEA:24104]
Member: S-adenosylmethionine:tRNA ribosyltransferase-isomerase (EC 2.4.99.17). Genes: queA (SAMN05660226_03704, A0A1T5F068)
  7-aminomethyl-7-carbaguanosine(34) in tRNA + S-adenosyl-L-methionine = epoxyqueuosine(34) in tRNA + adenine + L-methionine + 2 H(+) [RHEA:32155]
Member: epoxyqueuosine reductase (EC 1.17.99.6). Genes: queH (SAMN05660226_03404, A0A1T5ELP3)
  epoxyqueuosine(34) in tRNA + AH2 = queuosine(34) in tRNA + A + H2O [RHEA:32159]

Pathway: tRNA-queuosine biosynthesis (trna modification) in Parapedobacter luteus.
